Pathway: Integrated stress response (ISR) signaling pathway - Neptunomonas concharum
KEGG pathway ncu04156
Organism: Neptunomonas concharum (Prokaryotes > Bacteria > other Gammaproteobacteria > Neptunomonas)
Genes are placed on KEGG's reference pathway by orthology. The organism may not use every step.
Class: Cellular Processes > Cell growth and death

Genes
* htpG (F0U83_05735): molecular chaperone HtpG [K04079]
* F0U83_03730: tRNA-Ile [K14230]
* F0U83_12960: tRNA-Met [K14230]
* F0U83_14550: tRNA-Met [K14230]
* F0U83_14560: tRNA-Met [K14230]
* F0U83_15250: tRNA-Met [K14230]
* dnaK (F0U83_02235): molecular chaperone DnaK [K04043]
* groL (F0U83_12250): chaperonin GroEL [K04077; EC 5.6.1.7]
